Propanoate degradation in Streptomyces roseus

Class: Organic acid metabolism. Proteins placed by automatic annotation (unreviewed entries).

Member: aconitate hydratase (EC 4.2.1.3). Genes: acnA (ACS04_18280, A0A0J6XMY6)
  citrate = D-threo-isocitrate [RHEA:10336]
Member: 3-isopropylmalate dehydratase (EC 4.2.1.33). Genes: leuC (ACS04_08730, A0A0J6XQ30)
  (2R,3S)-3-isopropylmalate = (2S)-2-isopropylmalate [RHEA:32287]
